L-serine biosynthesis in Helicobacter fennelliae MRY12-0050

Class: Amino-acid biosynthesis. Proteins placed by automatic annotation (unreviewed entries).

Sub-pathway: L-serine from 3-phospho-D-glycerate
Step 1 of 3: phosphoglycerate dehydrogenase (EC 1.1.1.95); 2-oxoglutarate reductase (EC 1.1.1.399). Genes: HFN_0341 (T1CZ41)
  (2R)-3-phosphoglycerate + NAD(+) = 3-phosphooxypyruvate + NADH + H(+) [RHEA:12641]
  (R)-2-hydroxyglutarate + NAD(+) = 2-oxoglutarate + NADH + H(+) [RHEA:49612]
Step 3 of 3: phosphoserine phosphatase (EC 3.1.3.3). Genes: HFN_0824 (T1CS22)
  O-phospho-D-serine + H2O = D-serine + phosphate [RHEA:24873]
  O-phospho-L-serine + H2O = L-serine + phosphate [RHEA:21208]
